# DNA damage response > nonhomologous end-joining (NHEJ) repair > LIG4-XRCC4 ligase complex > component XRCC4

Organism: Arabidopsis thaliana
Source: MapMan bin assignment (PLAZA 5.0)

Genes assigned to this bin (1):
- XRCC4 (DNA ligase IV-binding protein)

Identifier: 14.4.3.2
Parent bin: DNA damage response > nonhomologous end-joining (NHEJ) repair > LIG4-XRCC4 ligase complex
